Organism: Charadrius vociferus. Proteins placed by automatic annotation (unreviewed entries).

Member: heparosan-N-sulfate-glucuronate 5-epimerase (EC 5.1.3.17). Genes: N301_05866 (A0A0A0AWJ8)
  [heparosan-N-sulfate](n) = [heparan-N-sulfate](n) [RHEA:20197]
Member: [heparan sulfate]-glucosamine N-sulfotransferase (EC 2.8.2.8). Genes: N301_12186 (A0A0A0AZE7)
  alpha-D-glucosaminyl-[heparan sulfate](n) + 3'-phosphoadenylyl sulfate = N-sulfo-alpha-D-glucosaminyl-[heparan sulfate](n) + adenosine 3',5'-bisphosphate + 2 H(+) [RHEA:21980]
Other members. Genes: N301_01195 (A0A0A0A5L2), N301_15504 (A0A0A0AMD2), N301_10726 (A0A0A0AR00)

Pathway: heparin biosynthesis (glycan metabolism) in Charadrius vociferus.
